Organism: Beta vulgaris subsp. vulgaris
Source: MapMan bin assignment (MapMan store resource 534)

Genes assigned to this bin (2):
- bv2_038300_ztiu
- bv7_176470_whki

MapMan bin: Lipid metabolism > glycerolipid metabolism > glycerolipid degradation > phospholipase activities > phospholipase A2 activities > phospholipase A2 (pPLA2-III)
Identifier: 5.2.10.2.2.4
Parent bin: Lipid metabolism > glycerolipid metabolism > glycerolipid degradation > phospholipase activities > phospholipase A2 activities
